Organism: Epilithonimonas hungarica. Proteins placed by automatic annotation (unreviewed entries).

Member: D-alanine--D-alanine ligase (EC 6.3.2.4). Genes: ddl (SAMN05421825_0998, A0A1G7I716)
  2 D-alanine + ATP = D-alanyl-D-alanine + ADP + phosphate + H(+) [RHEA:11224]
Member: UDP-N-acetylmuramate dehydrogenase (EC 1.3.1.98). Genes: murB (SAMN05421825_1886, A0A1G7N6E8)
  UDP-N-acetyl-alpha-D-muramate + NADP(+) = UDP-N-acetyl-3-O-(1-carboxyvinyl)-alpha-D-glucosamine + NADPH + H(+) [RHEA:12248]
Member: glutamate racemase (EC 5.1.1.3). Genes: murI (SAMN05421825_0957, A0A1G7I1M5)
  L-glutamate = D-glutamate [RHEA:12813]
Member: UDP-N-acetylmuramoyl-L-alanine--D-glutamate ligase (EC 6.3.2.9). Genes: murD (SAMN05421825_2325, A0A1G7PMW9)
  UDP-N-acetyl-alpha-D-muramoyl-L-alanine + D-glutamate + ATP = UDP-N-acetyl-alpha-D-muramoyl-L-alanyl-D-glutamate + ADP + phosphate + H(+) [RHEA:16429]
Member: UDP-N-acetylglucosamine 1-carboxyvinyltransferase (EC 2.5.1.7). Genes: murA (SAMN05421825_1877, A0A1G7N344)
  phosphoenolpyruvate + UDP-N-acetyl-alpha-D-glucosamine = UDP-N-acetyl-3-O-(1-carboxyvinyl)-alpha-D-glucosamine + phosphate [RHEA:18681]
Member: UDP-N-acetylmuramate--L-alanine ligase (EC 6.3.2.8). Genes: murC (SAMN05421825_2319, A0A1G7PJN8)
  UDP-N-acetyl-alpha-D-muramate + L-alanine + ATP = UDP-N-acetyl-alpha-D-muramoyl-L-alanine + ADP + phosphate + H(+) [RHEA:23372]
Member: UDP-N-acetylmuramoyl-L-alanyl-D-glutamate--2,6-diaminopimelate ligase (EC 6.3.2.13). Genes: murE (SAMN05421825_2327, A0A1G7PKV9)
  UDP-N-acetyl-alpha-D-muramoyl-L-alanyl-D-glutamate + meso-2,6-diaminopimelate + ATP = UDP-N-acetyl-alpha-D-muramoyl-L-alanyl-gamma-D-glutamyl-meso-2,6-diaminopimelate + ADP + phosphate + H(+) [RHEA:23676]
Member: peptidoglycan glycosyltransferase (EC 2.4.99.28). Genes: mtgA (SAMN05421825_1655, A0A1G7M686)
  [GlcNAc-(1->4)-Mur2Ac(oyl-L-Ala-gamma-D-Glu-L-Lys-D-Ala-D-Ala)](n)-di-trans,octa-cis-undecaprenyl diphosphate + beta-D-GlcNAc-(1->4)-Mur2Ac(oyl-L-Ala-gamma-D-Glu-L-Lys-D-Ala-D-Ala)-di-trans,octa-cis-undecaprenyl diphosphate = [GlcNAc-(1->4)-Mur2Ac(oyl-L-Ala-gamma-D-Glu-L-Lys-D-Ala-D-Ala)](n+1)-di-trans,octa-cis-undecaprenyl diphosphate + di-trans,octa-cis-undecaprenyl diphosphate + H(+) [RHEA:23708]
Member: UDP-N-acetylmuramoyl-tripeptide--D-alanyl-D-alanine ligase (EC 6.3.2.10). Genes: murF (SAMN05421825_0897, A0A1G7HTE6)
  D-alanyl-D-alanine + UDP-N-acetyl-alpha-D-muramoyl-L-alanyl-gamma-D-glutamyl-meso-2,6-diaminopimelate + ATP = UDP-N-acetyl-alpha-D-muramoyl-L-alanyl-gamma-D-glutamyl-meso-2,6-diaminopimeloyl-D-alanyl-D-alanine + ADP + phosphate + H(+) [RHEA:28374]
Member: phospho-N-acetylmuramoyl-pentapeptide-transferase (EC 2.7.8.13). Genes: mraY (SAMN05421825_2326, A0A1G7PKC6)
  UDP-N-acetyl-alpha-D-muramoyl-L-alanyl-gamma-D-glutamyl-meso-2,6-diaminopimeloyl-D-alanyl-D-alanine + di-trans,octa-cis-undecaprenyl phosphate = di-trans,octa-cis-undecaprenyl diphospho-N-acetyl-alpha-D-muramoyl-L-alanyl-D-glutamyl-meso-2,6-diaminopimeloyl-D-alanyl-D-alanine + UMP [RHEA:28386]
Member: undecaprenyldiphospho-muramoylpentapeptide beta-N-acetylglucosaminyltransferase (EC 2.4.1.227). Genes: murG (SAMN05421825_2322, A0A1G7PK06)
  di-trans,octa-cis-undecaprenyl diphospho-N-acetyl-alpha-D-muramoyl-L-alanyl-D-glutamyl-meso-2,6-diaminopimeloyl-D-alanyl-D-alanine + UDP-N-acetyl-alpha-D-glucosamine = di-trans,octa-cis-undecaprenyl diphospho-[N-acetyl-alpha-D-glucosaminyl-(1->4)]-N-acetyl-alpha-D-muramoyl-L-alanyl-D-glutamyl-meso-2,6-diaminopimeloyl-D-alanyl-D-alanine + UDP + H(+) [RHEA:31227]
Other members. Genes: SAMN05421825_1964 (A0A1G7NF12), SAMN05421825_2513 (A0A1G7R0A5)

Pathway: peptidoglycan biosynthesis (cell wall biogenesis) in Epilithonimonas hungarica.
